Flagellar assembly - Phocaeicola salanitronis
KEGG pathway bsa02040
Organism: Phocaeicola salanitronis (Prokaryotes > Bacteria > Bacteroidota > Phocaeicola)
Derived from the reference map by orthology, which does not show that the pathway is active here.
Class: Cellular Processes > Cell motility

[Genes]
  Bacsa_0296: RNA polymerase, sigma 70 subunit, RpoD subfamily [K03086]
  Bacsa_1907: RNA polymerase, sigma 54 subunit, RpoN [K03092]
